Organism: Methanolobus vulcani. Proteins placed by automatic annotation (unreviewed entries).

Member: pyruvate, water dikinase (EC 2.7.9.2). Genes: SAMN04488589_2046 (A0A7Z7AZZ1), ppsA (FKV42_10595, A0A7Z8KMY6)
  pyruvate + ATP + H2O = phosphoenolpyruvate + AMP + phosphate + 2 H(+) [RHEA:11364]
Member: triose-phosphate isomerase (EC 5.3.1.1). Genes: tpiA (SAMN04488589_1292, A0A7Z7FCD1), tpiA (FKV42_07465, A0A7Z8KMH5)
  D-glyceraldehyde 3-phosphate = dihydroxyacetone phosphate [RHEA:18585]

Pathway: gluconeogenesis (carbohydrate biosynthesis) in Methanolobus vulcani.
